MapMan bin: Cell cycle > organelle machineries > DNA replication > single-stranded DNA (ssDNA) maintenance
Species: Ostreococcus lucimarinus
Database: MapMan bin assignment (Mercator4 X4, Ensembl Plants 39)
Identifier: 13.5.1.5
Parent bin: Cell cycle > organelle machineries > DNA replication
Child terms with annotated genes: Cell cycle > organelle machineries > DNA replication > single-stranded DNA (ssDNA) maintenance > SSB-type ssDNA-binding protein (1)

Cell cycle > organelle machineries > DNA replication > single-stranded DNA (ssDNA) maintenance > SSB-type ssDNA-binding protein (1):
- OSTLU_10587 (predicted protein)
